One subsystem of KBase model GCF_000968055.1, a genome-scale metabolic model of Alteracholeplasma palmae J233: 12 reactions and 9 genes.
The model file names no subsystems; reactions are grouped by the subsystem or pathway that their identifiers have in BiGG, VMH, KEGG or MetaCyc, so a group may be only a fragment of its pathway.

reaction | equation | compartment | EC | gene rule | PMID
D-xylose aldose-ketose-isomerase | Xylose <=> D-Lyxulose | cytosol | 5.3.1.5 | BN854_RS03285 | -
ATP:D-xylulose 5-phosphotransferase | ATP + D-Lyxulose <=> ADP + H+ + D-Xylulose5-phosphate | cytosol | 2.7.1.17 | BN854_RS03290 | -
UTP:alpha-D-glucose-1-phosphate uridylyltransferase | UTP + Glucose-1-phosphate <=> PPi + UDP-glucose | cytosol | 2.7.7.9 | BN854_RS03930 | -
3-Dehydro-L-gulonate:NADP+ 2-oxidoreductase | NADP + 3-Dehydro-L-gulonate <=> NADPH + H+ + 2,3-Dioxo-L-gulonate | cytosol | 1.1.1.130 | BN854_RS01930 | -
3-Dehydro-L-gulonate:NAD+ 2-oxidoreductase | NAD + 3-Dehydro-L-gulonate <=> NADH + H+ + 2,3-Dioxo-L-gulonate | cytosol | 1.1.1.130 | BN854_RS01930 | -
D-Galacturonate aldose-ketose-isomerase | D-Galacturonate <=> D-Tagaturonate | cytosol | 5.3.1.12 | BN854_RS02605 | -
D-Altronate:NAD+ 3-oxidoreductase | NAD + D-Altronate <=> NADH + H+ + D-Tagaturonate | cytosol | 1.1.1.58 | BN854_RS02595 | -
D-Mannonate:NAD+ 5-oxidoreductase | NAD + D-Mannonate <=> NADH + H+ + D-Fructuronate | cytosol | 1.1.1.57 | BN854_RS01950 | -
D-glucuronate aldose-ketose-isomerase | Glucuronate <=> D-Fructuronate | cytosol | 5.3.1.12 | BN854_RS02605 | -
L-Arabitol:NADP+ 1-oxidoreductase | NADP + L-Lyxitol <=> NADPH + H+ + L-Arabinose | cytosol | 1.1.1.21 | BN854_RS02585 | -
D-mannonate hydro-lyase | D-Mannonate => H2O + 2-keto-3-deoxygluconate | cytosol | 4.2.1.8 | BN854_RS01945 | -
2,5-dioxopentanoate:NADP+ 5-oxidoreductase | H2O + NADP + 2,5-Dioxopentanoate => NADPH + 2-Oxoglutarate + 2 H+ | cytosol | 1.2.1.26, 1.2.1.3 | - | -

Subsystem: Pentose and glucuronate interconversions